AGORA2 Porphyromonas somerae DSM 23386: CoA synthesis
Organism: Porphyromonas somerae DSM 23386
11 reactions and 10 genes.
Reactions are grouped by the subsystem they have in other AGORA2 strains.

1. acyl-carrier protein synthase (ACPS1), EC 2.7.8.7
   apoprotein + CoA -> acyl carrier protein + H+ + adenosine 3,5-bismonophosphate(4-)  (cytoplasm)
   Genes: g.29662.CDS.109

2. pantothenate synthase (PANTS), EC 6.3.2.1
   beta-alanine + ATP + (R)-Pantoate -> AMP + H+ + (R)-Pantothenate + Diphosphate  (cytoplasm)
   Genes: 1122975.3.737.peg

3. Pantothenate Kinase (PNTK), EC 2.7.1.33
   ATP + (R)-Pantothenate -> D-4-Phosphopantothenate + ADP + H+  (cytoplasm)
   Genes: 1122975.3.759_7.peg

4. Phosphopantothenate-Cysteine Ligase (PPNCL3), EC 6.3.2.-, 6.3.2.5
   D-4-Phosphopantothenate + ATP + L-cysteine -> N-((R)-4-Phosphopantothenoyl)-L-cysteine + AMP + H+ + Diphosphate  (cytoplasm)
   Genes: 1122975.3.peg.1808

5. Phosphopantothenoylcysteine Decarboxylase (PPCDC), EC 4.1.1.36
   N-((R)-4-Phosphopantothenoyl)-L-cysteine + H+ -> CO2 + Pantetheine 4-phosphate  (cytoplasm)
   Genes: 1122975.3.1808.peg

6. Phosphopantetheine Adenylyltransferase (Ec 2.7.7.3) (PTPAT)
   ATP + H+ + Pantetheine 4-phosphate -> Dephospho-CoA + Diphosphate  (cytoplasm)
   Genes: 1122975.3.1228_15.peg or 1122975.3.227_16.peg

7. Dephospho Coenzyme A Kinase (DPCOAK), EC 2.7.1.24
   ATP + Dephospho-CoA -> ADP + CoA + H+  (cytoplasm)
   Genes: 1122975.3.1333_12.peg

8. ATP:Pantothenate 4-Phosphotransferase (r0578), EC 2.7.1.33
   ATP + pantetheine <-> ADP + H+ + Pantetheine 4-phosphate  (cytoplasm)
   Genes: 1122975.3.759_7.peg

9. (R)-4-Phosphopantothenate:L-Cysteine Ligase Ec:6.3.2.5 (r0671)
   D-4-Phosphopantothenate + CTP + L-cysteine -> N-((R)-4-Phosphopantothenoyl)-L-cysteine + CMP + H+ + Diphosphate  (cytoplasm)
   Genes: 1122975.3.1808.peg

10. 2 dehydropantoate formaldehyde lyase 3 methyl 2 oxobutanoate forming (2DHPL)
   2-Dehydropantoate <-> 3-methyl-2-oxobutanoate + formaldehyde  (cytoplasm)
   Genes: g.29662.CDS.459

11. 3-methyl-2-oxobutanoate hydroxymethyltransferase (MOHMT), EC 2.1.2.11
   3-methyl-2-oxobutanoate + H2O + 5,10-Methylenetetrahydrofolate -> 2-Dehydropantoate + 5,6,7,8-Tetrahydrofolate  (cytoplasm)
   Genes: 1122975.3.1653.peg

Genes: g.29662.CDS.459, g.29662.CDS.109, 1122975.3.1333_12.peg, 1122975.3.1653.peg, 1122975.3.737.peg, 1122975.3.759_7.peg, 1122975.3.1808.peg, 1122975.3.peg.1808, 1122975.3.1228_15.peg, 1122975.3.227_16.peg